Organism: Gopherus agassizii. Proteins placed by automatic annotation (unreviewed entries).

Other members. Genes: ENSGAGG00000010801.1 (A0A452HH39), ENSGAGG00000014041.1 (A0A452HV24)

Pathway: protein neddylation (protein modification) in Gopherus agassizii.
